Solute transport > channels > MCU calcium uniporter complex > regulatory component MICU
Manihot esculenta, MapMan bin assignment (MapMan store resource 540)

Identifier: 24.3.15.2
Parent bin: Solute transport > channels > MCU calcium uniporter complex

Genes assigned to this bin (2):
- LOC110603809 (calcium uptake protein, mitochondrial)
- LOC110630766 (calcium uptake protein, mitochondrial)
